Pathway: Polyketide sugar unit biosynthesis - Paracoccus alcaliphilus
KEGG pathway palp00523
Organism: Paracoccus alcaliphilus (Prokaryotes > Bacteria > Alphaproteobacteria > Paracoccus)
Genes are placed on KEGG's reference pathway by orthology. The organism may not use every step.
Class: Metabolism > Metabolism of terpenoids and polyketides

## dTDP-L-Rha biosynthesis, Glc-1P => dTDP-L-Rha (module M00793, complete in this genome)
(1) D-Glucose 1-phosphate => dTDP-glucose. dTTP + D-Glucose 1-phosphate <=> Diphosphate + dTDP-glucose (R02328, EC 2.7.7.24). Catalysed by glucose-1-phosphate thymidylyltransferase: rfbA (JHW40_00355).
(2) dTDP-glucose => dTDP-4-oxo-6-deoxy-D-glucose. dTDP-glucose <=> dTDP-4-oxo-6-deoxy-D-glucose + H2O (R06513, EC 4.2.1.46). Catalysed by dTDP-glucose 4,6-dehydratase: rfbB (JHW40_00365).
(3) dTDP-4-oxo-6-deoxy-D-glucose <=> dTDP-4-dehydro-beta-L-rhamnose (R06514, EC 5.1.3.13). Catalysed by dTDP-4-dehydrorhamnose 3,5-epimerase: rfbC (JHW40_00370).
(4) dTDP-4-dehydro-beta-L-rhamnose => dTDP-L-rhamnose. dTDP-L-rhamnose + NADP+ <=> dTDP-4-dehydro-beta-L-rhamnose + NADPH + H+ (R02777, EC 1.1.1.133). Catalysed by dTDP-4-dehydrorhamnose reductase: rfbD (JHW40_00360).

## Modules complete in this genome
- dTDP-L-Rha biosynthesis, Glc-1P => dTDP-L-Rha (M00793)
